UDP-β-L-rhamnose biosynthesis

Organism: Zea mays CML52
Source: MaizeGDB_E2P2_CML52 E2P2 pathway table (computationally predicted pathway/genome database)

Identifier: PWY-3261
Synonyms: UDP-L-rhamnose biosynthesis
Pathway class: UDP-sugar Biosynthesis
Evidence in the reference record: computational

Summary (from the reference record of this pathway):
General Information: L-Rhamnose is a component of the plant cell wall pectic polysaccharides rhamnogalacturonan I and rhamnogalacturonan II and is also present in diverse secondary metabolites incliding anthocyanins, flavonoids and triterpenoids. Rhamnosyl transferases have been shown to utilize UDP-β-L-rhamnose as the donor substrate [PMID 1939145, 15020741], although in mung bean (Vigna radiata), both dTDP-β-L-Rhamnose and UDP-β-L-rhamnose were reported to act as sugar donors for the rhamnosylation of flavonoids [PMID 13864832]. In general UDP-D-glucose is used in plants rather than dTDP-D-glucose as a precursor in the de novo synthesis of L-rhamnose. Pathway Characteristics: Although the biosynthesis of UDP-L-rhamnose from UDP-D-glucose in Arabidopsis is thought to occur in one step through trifunctional enzymes (see reaction UDP-α-D-glucose + NADPH + H+ = UDP-L-rhamnose + NADP+ + H2O) [PMID 11554483], a second route has been postulated which presumes two enzymatic steps: first the conversion of UDP-D-glucose into UDP-4-keto-6-deoxy-L-mannose via an unidentified UDP-D-glucose-4,6-dehydratase followed by a final conversion to UDP-L-rhamnose via NRS/ER, an enzyme which has been shown to be able to catalyse in vitro the conversion of UDP-4-keto-6-deoxy-L-mannose into UDP-L-rhamnose [PMID 15020741]. To date RHM1 (a paralog of MUM4 which has been postulated to have the trifunctional activity mention hereabove) has been shown to possess a dehydratase domain that can catalyze the conversion of UDP-D-glucose into the reaction intermediate UDP-4-dehydro-6-deoxy-D-glucose; the enzyme could not however be fully expressed in E. coli [PMID 16766693].

Steps:
1. UDP-α-D-glucose => H2O + UDP-4-dehydro-6-deoxy-α-D-glucose (EC 4.2.1.76; UDP-GLUCOSE-46-DEHYDRATASE-RXN)
   enzyme: UDP-glucose 4,6-dehydratase, encoded by Zm00019ab012980, Zm00019ab200140, Zm00019ab272680, Zm00019ab383930
2. UDP-4-dehydro-6-deoxy-α-D-glucose <=> UDP-4-dehydro-β-L-rhamnose (EC 5.1.3; RXN-18332)
   no enzyme is linked to this step in the database
3. UDP-4-dehydro-β-L-rhamnose + NADPH + H+ => UDP-β-L-rhamnose + NADP+ (EC 1.1.1; RXN-10740)
   no enzyme is linked to this step in the database

Genes (4): Zm00019ab012980, Zm00019ab200140, Zm00019ab272680, Zm00019ab383930
